A KEGG organism pathway
Organism: Cornus florida (flowering dogwood) (Eukaryotes > Plants > Eudicots > Dogwood family)
Genes are placed on KEGG's reference pathway by orthology. The organism may not use every step.
Only part of this genome's gene assignments is listed here.

Genes
  132285984: alpha-N-acetylglucosaminidase [K01205; EC 3.2.1.50]
  132303729: legumain [K01369; EC 3.4.22.34]
  132271064: V-type H+-transporting ATPase subunit G [K02152]
  132284296: V-type proton ATPase subunit c''1 [K03661]
  132315656: chloride channel protein CLC-b-like [K05016]
  132306116: AP-2 complex subunit alpha-1-like [K11824]
  132279060: AP-2 complex subunit sigma-1 [K11827]
  132283394: cystinosin [K12386]
  132294955: AP-1 complex subunit gamma-1 [K12391]
  132284181: AP-4 complex subunit epsilon-1 [K12400]
  132278551: AP-4 complex subunit mu-1 [K12402]
  132277141: AP-4 complex subunit sigma-1 [K12403]
  132285905: tartrate-resistant acid phosphatase type 5 [K14379; EC 3.1.3.2]
  132278784: protein NRT1/ PTR FAMILY 8.2-like [K14638]
  132316031: biogenesis of lysosome-related organelles complex 1 subunit 2 [K16750]
  132312793: vacuolar protein sorting-associated protein 26A/B [K18466]
  132311042: AP-5 complex subunit zeta-1 [K19025]
  132286709: zinc finger FYVE domain-containing protein 26 [K19027]
  132307451: vacuolar protein sorting-associated protein 11 [K20179]
  132271770: vacuolar protein sorting-associated protein 16 [K20180]
  132271957: vacuolar protein sorting-associated protein 18 [K20181]
  132271092: vacuolar protein sorting-associated protein 33A [K20182]
  132281909: Vam6/Vps39-like protein vacuolar protein sorting-associated protein 39 [K20183]
  132312000: KxDL motif-containing protein 1 [K20818]

Name of this pathway: Lysosome - Cornus florida (flowering dogwood)
KEGG pathway cflo04142
Class: Cellular Processes > Transport and catabolism

Lysosomes are membrane-delimited organelles in animal cells serving as the cell's main digestive compartment to which all sorts of macromolecules are delivered for degradation. They contain more than 40 hydrolases in an acidic environment (pH of about 5). After synthesis in the ER, lysosomal enzymes are decorated with mannose-6-phosphate residues, which are recognized by mannose-6-phosphate receptors in the trans-Golgi network. They are packaged into clathrin-coated vesicles and are transported to late endosomes. Substances for digestion are acquired by the lysosomes via a series of processes including endocytosis, phagocytosis, and autophagy.
